# Solute transport > channels > VIC superfamily > voltage-gated calcium cation channel (TPC)

Organism: Oryza sativa Kitaake
Source: MapMan bin assignment (PLAZA 5.0)

Genes assigned to this bin (1):
- OsKitaake01g278600

Identifier: 24.3.2.1
Parent bin: Solute transport > channels > VIC superfamily
